Organism: Ileibacterium valens. Proteins placed by automatic annotation (unreviewed entries).

Sub-pathway: XMP from xanthine
Step 1 of 1: xanthine phosphoribosyltransferase (EC 2.4.2.22). Genes: xpt (BO222_00480, A0A1U7NJ86)
  XMP + diphosphate = xanthine + 5-phospho-alpha-D-ribose 1-diphosphate [RHEA:10800]

Pathway: XMP biosynthesis via salvage pathway (purine metabolism) in Ileibacterium valens.
